LPS lipid A biosynthesis in Psychroflexus gondwanensis ACAM 44

Class: Bacterial outer membrane biogenesis. Proteins placed by automatic annotation (unreviewed entries).

Member: UDP-3-O-(3-hydroxymyristoyl)glucosamine N-acyltransferase (EC 2.3.1.191). Genes: lpxD (pgond44_06845, N1X0J6)
  a UDP-3-O-[(3R)-3-hydroxyacyl]-alpha-D-glucosamine + a (3R)-hydroxyacyl-[ACP] = a UDP-2-N,3-O-bis[(3R)-3-hydroxyacyl]-alpha-D-glucosamine + holo-[ACP] + H(+) [RHEA:53836]
